seleno-amino acid detoxification and volatilization I

Organism: Zea mays Ky21
Source: MaizeGDB_E2P2_Ky21 E2P2 pathway table (computationally predicted pathway/genome database)

Identifier: PWY-6931
Synonyms: Se volatilization I; Se-compound volatilization I; Se-amino acid detoxification and volatilization I; dimethyl selenide biosynthesis |
Pathway class: Seleno-Amino Acid Detoxification
Linked pathways: dimethyl selenide -> released as a volatile; L-selenomethionine -> seleno-amino acid biosynthesis (plants); hydrogen selenide -> selenate reduction
Evidence in the reference record: experimental
References: PMID 15258164, 15245920, 1260159, 12376649, 15941393

Summary (from the reference record of this pathway):
General Background Selenium is an essential micronutrient for animals and humans but has not yet been proven to be an essential micronutrient for land plants [PMID 11683552, 16307305]. There is evidence, however, of Chlamydomonas proteins that contains a selenocysteine residue suggesting that algal species might also require Se0 [PMID 17105189, 12110581]. The health requirement of Se0 for humans and animals can be met by crops and forage plants that contain selenocompounds. Helianthus annuus among the oilseed crops was shown to be a good source for this micronutrient [PMID 15012198]. In addition, there is evidence that certain seleno-compounds, including selenomethionine and selenomethylselenocysteine, have anti-carcinogenic properties [PMID 14748935]. Despite its importance as a micronutrient, higher concentrations of Se0 are toxic to humans, other animals, and plants largely because transporters and enzymes involved in sulfur and sulfo-compound metabolism can often erroneously substitute Se0 for sulfur and can misincorporate seleno-amino acids into proteins [PMID 21913064, 12753978, 16661781]. In general, plants take up both selenate and selenite from soil. A series of reduction steps converts selenate to selenide / hydrogen selenide and this is assimilated into the seleno-amino acids selenocysteine and selenomethionine [PMID 19309459]. In Se accumulator plants, these seleno-amino acids may be modified to create storage compounds that are presumably sequestered in the vacuoles. Seasonal weeds like Silene gallica and Avena sterilis ludoviciana along with perennial weeds like Cirsium arvense employ this strategy and accumulate high amounts of Se0 in organic seleno-compounds [PMID 19800657]. Se accumulation can help to protect plants against attacks by prairie dogs, insects, and fungi (see refs in [PMID 21628258]). Other plants, like Arabidopsis thaliana col generate seleno-compounds as well, but rather than storing them, they transform them into less toxic volatile compounds such as dimethyl selenide (DMSe) that can then be released from the plants [PMID 10759525]. This process is also called phytovolatilization [PMID 19656903]. While these strategies directly benefit the plants that employ them, they can also be put to use for the phytoremediation of seleniferous soils that contain dangerously high amounts of Se0. Numerous insights into endogenous seleno-compound metabolism in plants have been gained through efforts to engineer plants that show improved selenium phytoremediation abilities [PMID 15005814, 19800657, 19893365, 17445958, 10759525]. About This Pathway To reduce the risk of misincorporating selenomethionine into proteins, this compound can be methylated to form the non-coding seleno-amino acid Se-methyl-Se-methionine. Some Se hyperaccumulating plants may sequester this compound. Both Se-non-accumulators and accumulators may also further metabolize Se-methyl-Se-methionine to produce the volatile dimethyl selenide. This could occur in at least two manners. In the hyperaccumulator Spartina species, this may occur in a four-step process that involves the formation of the intermediate compound 3-dimethylselenopropionaldehyde. However, this intermediate is not likely produced in Arabidopsis and many other plants. Therefore, this one-step variant has been proposed. Formation of dimethyl selenide may be catalyzed by a putative methylmethionine / Se-methyl-Se-methionine hydrolase in Arabidopsis thaliana and other plants, but no such enzyme has been identified or characterized yet, particularly with respect to seleno-compound metabolism [PMID 12376649]. It is also possible that this reaction may happen spontaneously through chemical decomposition, but this would be expected to occur very slowly at physiological pH. Roots may be the primary site of dimethyl selenide production (see citations in [PMID 9701603]).

Reactions in order:
1. S-adenosyl-L-methionine + L-selenomethionine => S-adenosyl-L-homocysteine + Se-methyl-Se-L-methionine (EC 2.1.1.12; RXN-11062)
   enzyme: methionine S-methyltransferase, encoded by Zm00031ab370570
2. Se-methyl-Se-L-methionine + H2O => dimethyl selenide + 2-oxobutanoate + ammonium + H+ (EC 4.4.1.11; RXN-11064)
   no enzyme is linked to this step in the database

Genes (1): Zm00031ab370570
